Organism: Actinomadura luteofluorescens. Proteins placed by automatic annotation (unreviewed entries).

Sub-pathway: L-glutamate from L-proline
Step 1 of 2: proline dehydrogenase (EC 1.5.5.2). Genes: BJY14_002366 (A0A7Y9EET0), BJY14_004940 (A0A7Y9EJT6)
  L-proline + a quinone = (S)-1-pyrroline-5-carboxylate + a quinol + H(+) [RHEA:23784]
Step 2 of 2: L-glutamate gamma-semialdehyde dehydrogenase (EC 1.2.1.88). Genes: BJY14_002365 (A0A7Y9EEZ8), BJY14_005486 (A0A7Y9EKL0)
  L-glutamate 5-semialdehyde + NAD(+) + H2O = L-glutamate + NADH + 2 H(+) [RHEA:30235]

Pathway: L-proline degradation into L-glutamate (amino-acid degradation) in Actinomadura luteofluorescens.
